Organism: Rynchops niger. Proteins placed by automatic annotation (unreviewed entries).

Member: 4-hydroxybenzoate polyprenyltransferase (EC 2.5.1.39). Genes: Ubiad1 (RYNNIG_R06002, A0A7L1JFN1)
  all-trans-decaprenyl diphosphate + 4-hydroxybenzoate = 4-hydroxy-3-(all-trans-decaprenyl)benzoate + diphosphate [RHEA:44564]
  menadiol + (2E,6E,10E)-geranylgeranyl diphosphate = menaquinol-4 + diphosphate [RHEA:74083]
Other members. Genes: Coq9 (RYNNIG_R14500, A0A7L1K421), Coq8a (RYNNIG_R10134, A0A7L1K5B3)

Pathway: ubiquinone biosynthesis (cofactor biosynthesis) in Rynchops niger.
